Organism: Photobacterium aphoticum. Proteins placed by automatic annotation (unreviewed entries).

Sub-pathway: 5-phospho-alpha-D-ribose 1-diphosphate from D-ribose 5-phosphate (route I)
Step 1 of 1: ribose-phosphate diphosphokinase (EC 2.7.6.1). Genes: prs (ABT58_07655, A0A0J1GNV4)
  D-ribose 5-phosphate + ATP = 5-phospho-alpha-D-ribose 1-diphosphate + AMP + H(+) [RHEA:15609]

Not placed at a step:
Member: phosphopentomutase (EC 5.4.2.7). Genes: deoB (ABT58_10840, A0A0J1GLY0)
  2-deoxy-alpha-D-ribose 1-phosphate = 2-deoxy-D-ribose 5-phosphate [RHEA:27658]
  alpha-D-ribose 1-phosphate = D-ribose 5-phosphate [RHEA:18793]

Pathway: 5-phospho-alpha-D-ribose 1-diphosphate biosynthesis (metabolic intermediate biosynthesis) in Photobacterium aphoticum.
